# Endocrine resistance - Nomascus leucogenys (northern white-cheeked gibbon)
KEGG pathway nle01522
Organism: Nomascus leucogenys (northern white-cheeked gibbon) (Eukaryotes > Animals > Mammals > Primates)
The steps and any description are KEGG's general ones. This genome's genes are matched to them by orthology.
Class: Human Diseases > Drug resistance: antineoplastic

Endocrine therapy is a key treatment strategy to control or eradicate hormone-responsive breast cancer. The most commonly used endocrine therapy agents are selective estrogen receptor modulators (SERMs, e.g. tamoxifen), estrogen synthesis inhibitors (e.g. aromatase inhibitors (AIs) such as anastrozole, letrozole, and exemestane), and selective estrogen receptor down-regulators (SERDs, e.g. fulvestrant). However, resistance to these agents has become a major clinical obstacle. Mechanisms of endocrine resistance include loss of ER-alpha expression, altered expression of coactivators or coregulators that play a critical role in ER-mediated gene transcription, ligand-independent growth factor signaling cascades that activate kinases and ER-phosphorylation, altered availability of active tamoxifen metabolites regulated by drug-metabolizing enzymes, such as CYP2D6, and deregulation of the cell cycle and apoptotic machinery.

Interactions and regulation (reference wiring, genes placed by orthology):
Endoxifen inhibits ESR1/ESR2.
Fulvestrant (JAN/USP/INN) inhibits ESR1/ESR2.
Estradiol-17beta has lost its interaction with ESR1/ESR2.
ESR1/ESR2 binds NCOA3/MED1/CARM1.
Estradiol-17beta activates GPER1.
GPER1 activates GNAS/115830355 [GNAS].
GNAS/115830355 [GNAS] activates SRC and ADCY1 group (ADCY1, ADCY2, ADCY3, ADCY4, ADCY5, ADCY6, ADCY7, ADCY8, ADCY9).
SRC activates MMP2/MMP9.
MMP2/MMP9 activates HBEGF.
HBEGF activates HBEGF.
HBEGF activates EGFR.
EGFR activates SHC1 group (SHC1, SHC2, SHC3, SHC4) and PIK3CD group (PIK3CD, PIK3CB, PIK3CA, PIK3R3, PIK3R2, PIK3R1).
SHC1 group activates GRB2.
GRB2 activates SOS1/SOS2.
SOS1/SOS2 activates HRAS/KRAS/NRAS.
HRAS/KRAS/NRAS activates ARAF/BRAF/RAF1.
ARAF/BRAF/RAF1 activates MAP2K1/MAP2K2 by phosphorylation.
MAP2K1/MAP2K2 activates MAPK3/MAPK1 by phosphorylation.
MAPK3/MAPK1 activates JUN and FOS by phosphorylation.
PIK3CD group indirectly activates AKT1/AKT2/AKT3.
AKT1/AKT2/AKT3 indirectly activates MTOR.
MTOR activates RPS6KB1/RPS6KB2.
RPS6KB1/RPS6KB2 activates NCOA3/MED1/CARM1, ESR1/ESR2 and FOS/JUN/SP1 by phosphorylation.
NCOA3/MED1/CARM1 binds FOS/JUN/SP1.
ADCY1 group activates 3',5'-Cyclic AMP.
3',5'-Cyclic AMP activates PRKACA/PRKACB/PRKACG.
PRKACA/PRKACB/PRKACG inhibits ARAF/BRAF/RAF1 by phosphorylation.
PRKACA/PRKACB/PRKACG activates ESR1/ESR2, NCOA3/MED1/CARM1, FOS/JUN/SP1 and RPS6KB1/RPS6KB2 by phosphorylation.
ESR1/ESR2 binds NCOR1.
IGF1 activates IGF1R.
IGF1R activates SHC1 group and PIK3CD group.
GPER1 binds SRC.
Tamoxifen (INN) activates GPER1.
ERBB2 activates SHC1 group and PIK3CD group.
NCOA3/MED1/CARM1 binds SRC.
SRC activates ESR1/ESR2, NCOA3/MED1/CARM1 and FOS/JUN/SP1 by phosphorylation.
MAPK11/MAPK13/MAPK14 activates ESR1/ESR2, NCOA3/MED1/CARM1 and FOS/JUN/SP1 by phosphorylation.
JAG1/JAG2 activates NOTCH1 group (NOTCH1, NOTCH2, NOTCH3, NOTCH4).
BCL2 inhibits BAX, BAD and BIK.
MAPK9/MAPK10/MAPK8 activates ESR1/ESR2, NCOA3/MED1/CARM1 and FOS/JUN/SP1 by phosphorylation.
MDM2 inhibits TP53.
TP53 activates CDKN2A, CDKN2C, CDKN1A and CDKN1B.
CDKN1A inhibits CDK4.
CDK4 inhibits RB1.
RB1 inhibits E2F1/E2F2/E2F3.
CDKN2A inhibits CDK4.
CDKN1B inhibits CDK4.
CDKN2C inhibits CDK4.
CCND1 activates CDK4.
DLL4/DLL3/DLL1 activates NOTCH1 group.

Genes:
PIK3CD (100580872): phosphatidylinositol 4,5-bisphosphate 3-kinase catalytic subunit delta isoform isoform X1 [K00922; EC 2.7.1.153]
PIK3CB (100584384): phosphatidylinositol 4,5-bisphosphate 3-kinase catalytic subunit beta isoform isoform X1 [K00922; EC 2.7.1.153]
PIK3CA (100588218): phosphatidylinositol 4,5-bisphosphate 3-kinase catalytic subunit alpha isoform [K00922; EC 2.7.1.153]
MMP2 (100597186): 72 kDa type IV collagenase isoform X1 [K01398; EC 3.4.24.24]
MMP9 (100587873): matrix metalloproteinase-9 [K01403; EC 3.4.24.35]
CDK4 (100594967): cyclin-dependent kinase 4 [K02089; EC 2.7.11.22]
BAD (101178725): bcl2-associated agonist of cell death [K02158]
BAX (100593013): apoptosis regulator BAX isoform X1 [K02159]
BCL2 (100599011): apoptosis regulator Bcl-2 [K02161]
NOTCH1 (100602494): neurogenic locus notch homolog protein 1 isoform X1 [K02599]
PIK3R3 (100591270): phosphatidylinositol 3-kinase regulatory subunit gamma isoform X1 [K02649]
PIK3R2 (100599301): phosphatidylinositol 3-kinase regulatory subunit beta [K02649]
PIK3R1 (100605788): phosphatidylinositol 3-kinase regulatory subunit alpha isoform X1 [K02649]
HRAS (100595274): GTPase HRas isoform X1 [K02833]
SOS1 (100590165): son of sevenless homolog 1 isoform X1 [K03099]
SOS2 (100600495): LOW QUALITY PROTEIN: son of sevenless homolog 2 [K03099]
GPER1 (105738901): G-protein coupled estrogen receptor 1 [K04246]
PRKACA (100579779): cAMP-dependent protein kinase catalytic subunit alpha [K04345; EC 2.7.11.11]
PRKACB (100583577): cAMP-dependent protein kinase catalytic subunit beta isoform X8 [K04345; EC 2.7.11.11]
PRKACG (100607741): LOW QUALITY PROTEIN: cAMP-dependent protein kinase catalytic subunit gamma [K04345; EC 2.7.11.11]
EGFR (100597255): epidermal growth factor receptor isoform X1 [K04361; EC 2.7.10.1]
GRB2 (100588468): growth factor receptor-bound protein 2 [K04364]
BRAF (100582848): serine/threonine-protein kinase B-raf isoform X2 [K04365; EC 2.7.11.1]
RAF1 (100582599): RAF proto-oncogene serine/threonine-protein kinase isoform X1 [K04366; EC 2.7.11.1]
MAP2K1 (100579506): dual specificity mitogen-activated protein kinase kinase 1 [K04368; EC 2.7.12.2]
MAP2K2 (100591827): dual specificity mitogen-activated protein kinase kinase 2 [K04369; EC 2.7.12.2]
MAPK3 (100584480): mitogen-activated protein kinase 3 [K04371; EC 2.7.11.24]
MAPK1 (100600574): mitogen-activated protein kinase 1 [K04371; EC 2.7.11.24]
FOS (100585899): proto-oncogene c-Fos [K04379]
MAPK9 (100581677): mitogen-activated protein kinase 9 isoform X1 [K04440; EC 2.7.11.24]
MAPK10 (100602081): mitogen-activated protein kinase 10 isoform X2 [K04440; EC 2.7.11.24]
MAPK8 (100605285): mitogen-activated protein kinase 8 isoform X1 [K04440; EC 2.7.11.24]
MAPK11 (100580599): mitogen-activated protein kinase 11 isoform X5 [K04441; EC 2.7.11.24]
MAPK13 (100595369): mitogen-activated protein kinase 13 isoform X2 [K04441; EC 2.7.11.24]
MAPK14 (100600225): mitogen-activated protein kinase 14 isoform X1 [K04441; EC 2.7.11.24]
JUN (100586501): transcription factor AP-1 [K04448]
TP53 (100583326): cellular tumor antigen p53 [K04451]
AKT1 (100587109): RAC-alpha serine/threonine-protein kinase [K04456; EC 2.7.11.1]
AKT2 (100587864): RAC-beta serine/threonine-protein kinase isoform X1 [K04456; EC 2.7.11.1]
AKT3 (100604331): RAC-gamma serine/threonine-protein kinase isoform X1 [K04456; EC 2.7.11.1]
CCND1 (100605736): G1/S-specific cyclin-D1 [K04503]
GNAS (101176289): guanine nucleotide-binding protein G(s) subunit alpha isoform X7 [K04632]
115830355: neuroendocrine secretory protein 55 [K04632]
NCOR1 (100598888): nuclear receptor corepressor 1 isoform X9 [K04650]
SP1 (100585963): transcription factor Sp1 [K04684]
RPS6KB1 (100593862): ribosomal protein S6 kinase beta-1 isoform X1 [K04688; EC 2.7.11.1]
RPS6KB2 (100606492): ribosomal protein S6 kinase beta-2 isoform X1 [K04688; EC 2.7.11.1]
ERBB2 (100601700): receptor tyrosine-protein kinase erbB-2 isoform X1 [K05083; EC 2.7.10.1]
IGF1R (100593288): insulin-like growth factor 1 receptor isoform X1 [K05087; EC 2.7.10.1]
IGF1 (100595306): insulin-like growth factor I isoform X3 [K05459]
ABCB11 (100590891): bile salt export pump [K05664]
SRC (100602214): proto-oncogene tyrosine-protein kinase Src isoform X1 [K05704; EC 2.7.10.2]
CARM1 (100590807): histone-arginine methyltransferase CARM1 isoform X1 [K05931; EC 2.1.1.319]
DLL4 (100587621): delta-like protein 4 [K06051]
DLL3 (100592674): delta-like protein 3 isoform X2 [K06051]
DLL1 (100606767): delta-like protein 1 [K06051]
JAG1 (100590989): protein jagged-1 [K06052]
SHC1 (100606068): SHC-transforming protein 1 isoform X1 [K06279]
RB1 (100588629): retinoblastoma-associated protein [K06618]
E2F3 (100594018): transcription factor E2F3 isoform X1 [K06620]
CDKN2A (100586796): cyclin-dependent kinase inhibitor 2A isoform X1 [K06621]
CDKN2C (100606274): cyclin-dependent kinase inhibitor 2C [K06622]
CDKN1B (100589956): cyclin-dependent kinase inhibitor 1B [K06624]
CDKN1A (100599083): cyclin-dependent kinase inhibitor 1 [K06625]
MDM2 (100601465): E3 ubiquitin-protein ligase Mdm2 isoform X2 [K06643; EC 2.3.2.27]
MTOR (100594291): serine/threonine-protein kinase mTOR isoform X1 [K07203; EC 2.7.11.1]
KRAS (100593773): GTPase KRas isoform X1 [K07827]
NRAS (100592103): GTPase NRas [K07828]
ADCY1 (100595636): adenylate cyclase type 1 [K08041; EC 4.6.1.1]
ADCY2 (100600367): adenylate cyclase type 2 [K08042; EC 4.6.1.1]
ADCY3 (100586735): adenylate cyclase type 3 isoform X2 [K08043; EC 4.6.1.1]
ADCY4 (100603282): adenylate cyclase type 4 isoform X1 [K08044; EC 4.6.1.1]
ADCY5 (100580455): adenylate cyclase type 5 isoform X1 [K08045; EC 4.6.1.1]
ADCY6 (100589304): adenylate cyclase type 6 [K08046; EC 4.6.1.1]
ADCY7 (100587036): adenylate cyclase type 7 [K08047; EC 4.6.1.1]
ADCY8 (100592592): adenylate cyclase type 8 isoform X1 [K08048; EC 4.6.1.1]
ADCY9 (100599484): adenylate cyclase type 9 isoform X1 [K08049; EC 4.6.1.1]
HBEGF (100600047): proheparin-binding EGF-like growth factor [K08523]
ESR1 (100580202): estrogen receptor isoform X2 [K08550]
ESR2 (100595169): estrogen receptor beta isoform X1 [K08551]
ARAF (100595311): serine/threonine-protein kinase A-Raf [K08845; EC 2.7.11.1]
E2F2 (100583853): transcription factor E2F2 [K09389]
NCOA3 (100587426): nuclear receptor coactivator 3 isoform X7 [K11256; EC 2.3.1.48]
MED1 (100600782): mediator of RNA polymerase II transcription subunit 1 isoform X2 [K15144]
SHC2 (100591489): SHC-transforming protein 2 isoform X1 [K17447]
SHC3 (100589484): SHC-transforming protein 3 isoform X3 [K17448]
SHC4 (100591644): SHC-transforming protein 4 [K17449]
E2F1 (100601097): transcription factor E2F1 [K17454]
100580051: cytochrome P450 2D6-like [K17712; EC 1.14.14.1]
100593769: LOW QUALITY PROTEIN: cytochrome P450 2D6-like [K17712; EC 1.14.14.1]
CYP2D6 (100606221): cytochrome P450 2D6 isoform X1 [K17712; EC 1.14.14.1]
BIK (100596521): Bcl-2-interacting killer [K18452]
NOTCH2 (100584613): neurogenic locus notch homolog protein 2 isoform X1 [K20994]
NOTCH3 (100590691): neurogenic locus notch homolog protein 3 [K20995]
NOTCH4 (100600732): neurogenic locus notch homolog protein 4 [K20996]
JAG2 (100588659): protein jagged-2 isoform X1 [K21635]
